D-erythroascorbate biosynthesis in Neonectria ditissima

Class: Cofactor biosynthesis. Proteins placed by automatic annotation (unreviewed entries).

Sub-pathway: dehydro-D-arabinono-1,4-lactone from D-arabinose
Step 2 of 2: D-arabinono-1,4-lactone oxidase (EC 1.1.3.37). Genes: AK830_g6161 (A0A0P7B2W8)
  D-arabinono-1,4-lactone + O2 = dehydro-D-arabinono-1,4-lactone + H2O2 + H(+) [RHEA:23756]

Not placed at a step:
Other members. Genes: AK830_g3117 (A0A0P7BIN3)
